MapMan bin: Cytoskeleton organisation > microfilament network > actin organisation > regulator protein (SCAB)
Species: Actinidia chinensis
Database: MapMan bin assignment (PLAZA 5.0)
Identifier: 20.2.3.1
Parent bin: Cytoskeleton organisation > microfilament network > actin organisation

Genes assigned to this bin (5):
- Actinidia24473
- Actinidia37873
- Actinidia17966
- Actinidia25425
- Actinidia06984
